Organism: Succiniclasticum ruminis DSM 9236. Proteins placed by automatic annotation (unreviewed entries).

Sub-pathway: 7,8-diaminononanoate from 8-amino-7-oxononanoate (SAM route)
Step 1 of 1: adenosylmethionine--8-amino-7-oxononanoate transaminase (EC 2.6.1.62). Genes: bioA (SAMN05216245_10385, A0A1I1Z3C5)
  (8S)-8-amino-7-oxononanoate + S-adenosyl-L-methionine = S-adenosyl-4-methylsulfanyl-2-oxobutanoate + (7R,8S)-7,8-diammoniononanoate [RHEA:16861]

Sub-pathway: biotin from 7,8-diaminononanoate
Step 1 of 2: dethiobiotin synthase (EC 6.3.3.3). Genes: bioD (SAMN05216245_10384, A0A1I1Z2W8)
  (7R,8S)-7,8-diammoniononanoate + CO2 + ATP = (4R,5S)-dethiobiotin + ADP + phosphate + 3 H(+) [RHEA:15805]
  (7R,8S)-8-amino-7-(carboxyamino)nonanoate + ATP = (4R,5S)-dethiobiotin + ADP + phosphate + H(+) [RHEA:63684]
Step 2 of 2: biotin synthase (EC 2.8.1.6). Genes: bioB (SAMN05216245_10377, A0A1I1YYK3)
  (4R,5S)-dethiobiotin + (sulfur carrier)-SH + 2 reduced [2Fe-2S]-[ferredoxin] + 2 S-adenosyl-L-methionine = (sulfur carrier)-H + biotin + 2 5'-deoxyadenosine + 2 L-methionine + 2 oxidized [2Fe-2S]-[ferredoxin] [RHEA:22060]

Pathway: biotin biosynthesis (cofactor biosynthesis) in Succiniclasticum ruminis DSM 9236.
